Organism: Homo sapiens
Category: Metabolite Pathway / Metabolic

Description:
9-(5-hexyl-3-methylfuran-2-yl)nonanoylcarnitine is an acylcarnitine. The general role of acylcarnitines is to transport acyl-groups, organic acids and fatty acids, from the cytoplasm into the mitochondria so that they can be broken down to produce energy. As part of this process, 9-(5-hexyl-3-methylfuran-2-yl)nonanoic acid is first transported into the cell via the long-chain fatty acid transport protein 1 (FATP1). Once inside the cell it undergoes a reaction to form an acyl-CoA derivative called 9-(5-hexyl-3-methylfuran-2-yl)nonanoyl-CoA. This reaction is facilitated by the long-chain fatty-acid CoA ligase 1 protein, which adds a CoA moiety to appropriate acyl groups. Many acyl-CoA groups will then further react with other zwitterionic compounds such as carnitine (to form acylcarnitines) and amino acids (to form acyl amides). The carnitine needed to form acylcarnitines inside the cell is transported into the cell by the organic cation/carnitine transporter 2. In forming an acylcarnitine derivative, 9-(5-hexyl-3-methylfuran-2-yl)nonanoyl-CoA reacts with L-carnitine to form 9-(5-hexyl-3-methylfuran-2-yl)nonanoylcarnitine. This reaction is catalyzed by carnitine O-palmitoyltransferase. This enzyme resides in the mitochondrial outer membrane. While this reaction takes place, the 9-(5-hexyl-3-methylfuran-2-yl)nonanoylcarnitine is moved into the mitochondrial intermembrane space. Following the reaction, the newly synthesized acylcarnitine is transported into the mitochondrial matrix by a mitochondrial carnitine/acylcarnitine carrier protein found in the mitochondrial inner membrane. Once in the matrix, 9-(5-hexyl-3-methylfuran-2-yl)nonanoylcarnitine can react with the carnitine O-palmitoyltransferase 2 enzyme found in the mitochondrial inner membrane to once again form 9-(5-hexyl-3-methylfuran-2-yl)nonanoyl-CoA and L-carnitine. 9-(5-hexyl-3-methylfuran-2-yl)nonanoyl-CoA then enters into the mitochondrial beta-oxidation pathway to form aceytl-CoA. Acetyl-CoA can go on to enter the TCA cycle, or it can react with L-carnitine to form L-acetylcarnitine in a reaction catalyzed by Carnitine O-acetyltransferase. This reaction can occur in both directions, and L-acetylcarnitine and CoA can react to form acetyl-CoA and L-carnitine in certain circumstances. Finally, acetyl-CoA in the cytosol can be catalyzed by acetyl-CoA carboxylase 1 to form malonyl-CoA, which inhibits the action of carnitine O-palmitoyltransferase 1, thereby preventing 9-(5-hexyl-3-methylfuran-2-yl)nonanoylcarnitine from forming and thereby preventing it from being transported into the mitochondria.

Proteins:
Carnitine O-palmitoyltransferase 1, liver isoform (CPT1A, P50416); Long-chain fatty acid transport protein 1 (SLC27A1, Q6PCB7); Mitochondrial carnitine/acylcarnitine carrier protein (SLC25A20, O43772); Long-chain-fatty-acid--CoA ligase 1 (ACSL1, P33121); Acetyl-CoA carboxylase 1 (ACACA, Q13085); Malonyl-CoA decarboxylase, mitochondrial (MLYCD, O95822); Carnitine O-palmitoyltransferase 2, mitochondrial (CPT2, P23786); Carnitine O-acetyltransferase (CRAT, P43155); Transporter

Genes in the diagram:
SLC22A5

Compounds and other labels in the diagram:
9-(5-hexyl-3-methylfuran-2-yl)nonanoic acid; Acetyl-CoA; Adenosine monophosphate; Adenosine triphosphate; Biotin; Carbon dioxide; Coenzyme A; Fatty Acids; L-Acetylcarnitine; L-Carnitine; Magnesium; Malonyl-CoA; Manganese; Pyrophosphate

Reactions among these elements:
1. Malonyl-CoA => Acetyl-CoA + Carbon dioxide; catalysed by Malonyl-CoA decarboxylase, mitochondrial (MLYCD)
2. Acetyl-CoA + L-Carnitine <=> L-Acetylcarnitine + Coenzyme A; catalysed by Carnitine O-acetyltransferase (CRAT)
3. L-Acetylcarnitine + L-Carnitine => Acetyl-CoA + Coenzyme A; catalysed by Carnitine O-acetyltransferase (CRAT)
4. Acetyl-CoA => Malonyl-CoA; catalysed by Acetyl-CoA carboxylase 1 (ACACA)

References:
PMID 1607358, PMID 8584017, PMID 14702039, PMID 12189492, PMID 7892212

Pathway: Acylcarnitine 9-(5-hexyl-3-methylfuran-2-yl)nonanoylcarnitine (SMP0123529, PW124985)